Pentose phosphate pathway in Carlito syrichta

Class: Carbohydrate degradation. Proteins placed by automatic annotation (unreviewed entries).

Sub-pathway: D-ribose 5-phosphate from D-ribulose 5-phosphate (non-oxidative stage)
Step 1 of 1: ribose-5-phosphate isomerase (EC 5.3.1.6). Genes: LOC103270066 (A0A3Q0EA93)
  aldehydo-D-ribose 5-phosphate = D-ribulose 5-phosphate [RHEA:14657]

Sub-pathway: D-glyceraldehyde 3-phosphate and beta-D-fructose 6-phosphate from D-ribose 5-phosphate and D-xylulose 5-phosphate (non-oxidative stage)
Step 2 of 3: transaldolase (EC 2.2.1.2). Genes: TALDO1 (A0A1U7SHW8)
  D-sedoheptulose 7-phosphate + D-glyceraldehyde 3-phosphate = D-erythrose 4-phosphate + beta-D-fructose 6-phosphate [RHEA:17053]

Sub-pathway: D-ribulose 5-phosphate from D-glucose 6-phosphate (oxidative stage)
Step 1 of 3: glucose-6-phosphate dehydrogenase (NADP(+)) (EC 1.1.1.49); glucose-6-phosphate dehydrogenase [NAD(P)(+)] (EC 1.1.1.363). Genes: G6PD (A0A3Q0DVQ5)
  D-glucose 6-phosphate + NADP(+) = 6-phospho-D-glucono-1,5-lactone + NADPH + H(+) [RHEA:15841]
Step 2 of 3: 6-phosphogluconolactonase (EC 3.1.1.31). Genes: PGLS (A0A1U7T0R7)
  6-phospho-D-glucono-1,5-lactone + H2O = 6-phospho-D-gluconate + H(+) [RHEA:12556]
Step 2 of 3: 6-phosphogluconolactonase (EC 3.1.1.31); glucose-6-phosphate dehydrogenase (NADP(+)) (EC 1.1.1.49); glucose-6-phosphate dehydrogenase [NAD(P)(+)] (EC 1.1.1.363); glucose 1-dehydrogenase [NAD(P)(+)] (EC 1.1.1.47). Genes: H6PD (A0A1U7UW17)
  6-phospho-D-glucono-1,5-lactone + H2O = 6-phospho-D-gluconate + H(+) [RHEA:12556]
  D-glucose 6-phosphate + NADP(+) = 6-phospho-D-glucono-1,5-lactone + NADPH + H(+) [RHEA:15841]
  D-glucose 6-phosphate + NAD(+) = 6-phospho-D-glucono-1,5-lactone + NADH + H(+) [RHEA:38215]
  D-galactose 6-phosphate + NADP(+) = 6-phospho-D-galactono-1,5-lactone + NADPH + H(+) [RHEA:62072]
  D-glucose 6-sulfate + NADP(+) = 6-sulfo-D-glucono-1,5-lactone + NADPH + H(+) [RHEA:62080]
  D-glucose + NAD(+) = D-glucono-1,5-lactone + NADH + H(+) [RHEA:14293]
  D-glucose + NADP(+) = D-glucono-1,5-lactone + NADPH + H(+) [RHEA:14405]
  D-glucosamine 6-phosphate + NADP(+) = 2-amino-2-deoxy-6-phospho-D-glucono-1,5-lactone + NADPH + 2 H(+) [RHEA:62088]
  2-deoxy-D-glucose 6-phosphate + NADP(+) = 2-deoxy-6-phospho-D-glucono-1,5-lactone + NADPH + H(+) [RHEA:62068]
  D-galactose 6-phosphate + NAD(+) = 6-phospho-D-galactono-1,5-lactone + NADH + H(+) [RHEA:62076]
  2-deoxy-D-glucose 6-phosphate + NAD(+) = 2-deoxy-6-phospho-D-glucono-1,5-lactone + NADH + H(+) [RHEA:62064]
Step 3 of 3: phosphogluconate dehydrogenase (NADP(+)-dependent, decarboxylating) (EC 1.1.1.44). Genes: PGD (A0A1U7TT18)
  6-phospho-D-gluconate + NADP(+) = D-ribulose 5-phosphate + CO2 + NADPH [RHEA:10116]

Not placed at a step:
Other members. Genes: LOC103265475 (A0A3Q0E396)
